CTP biosynthesis via de novo pathway in Lactiplantibacillus xiangfangensis

Class: Pyrimidine metabolism. Proteins placed by automatic annotation (unreviewed entries).

Sub-pathway: UDP from UMP (UMPK route)
Step 1 of 1: UMP kinase (EC 2.7.4.22). Genes: pyrH (IV64_GL000811, A0A0R2M8D8)
  UMP + ATP = UDP + ADP [RHEA:24400]

Sub-pathway: CTP from UDP
Step 2 of 2: CTP synthase (glutamine hydrolyzing) (EC 6.3.4.2). Genes: pyrG (IV64_GL002733, A0A0R2MEZ8)
  UTP + L-glutamine + ATP + H2O = CTP + L-glutamate + ADP + phosphate + 2 H(+) [RHEA:26426]
  UTP + NH4(+) + ATP = CTP + ADP + phosphate + 2 H(+) [RHEA:16597]
  L-glutamine + H2O = L-glutamate + NH4(+) [RHEA:15889]
